A KEGG organism pathway
Organism: Kwoniella bestiolae (Eukaryotes > Fungi > Basidiomycetes > Tremellomycetes)
Projected from a reference pathway through KEGG orthologs, so not all of it need apply to this organism.

Reaction sequence 1:
1) Sulfate <=> Adenylyl sulfate. ATP + Sulfate <=> Diphosphate + Adenylyl sulfate (R00529, EC 2.7.7.4). Catalysed by sulfate adenylyltransferase: I302_108176 (30211857).
2) Adenylyl sulfate => 3'-Phosphoadenylyl sulfate. ATP + Adenylyl sulfate <=> ADP + 3'-Phosphoadenylyl sulfate (R00509, EC 2.7.1.25). Catalysed by adenylylsulfate kinase: I302_107649 (30211011).
3) 3'-Phosphoadenylyl sulfate => Sulfite. Thioredoxin + 3'-Phosphoadenylyl sulfate <=> Thioredoxin disulfide + Sulfite + Adenosine 3',5'-bisphosphate (R02021, EC 1.8.4.8). Catalysed by phosphoadenosine phosphosulfate reductase: I302_105023 (30213302).
4) Sulfite <=> Hydrogen sulfide. Hydrogen sulfide + 3 NADP+ + 3 H2O <=> Sulfite + 3 NADPH + 3 H+ (R00858, EC 1.8.1.2). Catalysed by sulfite reductase (NADPH) flavoprotein alpha-component: I302_108918 (30212457); sulfite reductase (NADPH) hemoprotein beta-component: I302_108343 (30211685).

Further reactions:
- O-Acetyl-L-serine + Hydrogen sulfide => L-Cysteine. O-Acetyl-L-serine + Hydrogen sulfide <=> L-Cysteine + Acetate (R00897, EC 2.5.1.47). Catalysed by cysteine synthase: I302_101981 (30205064), I302_109093 (30212637).
- Sulfate <=> Adenylyl sulfate. ADP + Sulfate <=> Orthophosphate + Adenylyl sulfate (R00530, EC 2.7.7.5). Catalysed by sulfate adenylyltransferase (ADP) / ATP adenylyltransferase: I302_103647 (30206751).
- 3'-Phosphoadenylyl sulfate => Adenylyl sulfate. 3'-Phosphoadenylyl sulfate + H2O <=> Adenylyl sulfate + Orthophosphate (R00508, EC 3.1.3.7). Catalysed by 3'(2'), 5'-bisphosphate nucleotidase: I302_106016 (30209539).
- O-Succinyl-L-homoserine + Hydrogen sulfide => Succinate + L-Homocysteine. O-Succinyl-L-homoserine + Hydrogen sulfide <=> L-Homocysteine + Succinate (R01288, EC 2.5.1.48). Catalysed by cystathionine gamma-synthase: I302_102026 (30205109).
- Hydrogen sulfide => S-Sulfanylglutathione. Hydrogen sulfide + Glutathione + Quinone <=> S-Sulfanylglutathione + Hydroquinone (R11929, EC 1.8.5.8). Catalysed by eukaryotic sulfide quinone oxidoreductase: I302_103625 (30206728).
- Thiosulfate => Sulfite. Thiosulfate + Cyanide ion <=> Sulfite + Thiocyanate (R01931, EC 2.8.1.1). Catalysed by thiosulfate/3-mercaptopyruvate sulfurtransferase: I302_101149 (30208923), I302_106827 (30210307).
- L-Homoserine => O-Succinyl-L-homoserine. Succinyl-CoA + L-Homoserine <=> CoA + O-Succinyl-L-homoserine (R01777, EC 2.3.1.46). Catalysed by homoserine O-acetyltransferase/O-succinyltransferase: I302_106151 (30209673).

The pathway described above: Sulfur metabolism - Kwoniella bestiolae
KEGG pathway kbi00920
Class: Metabolism > Energy metabolism

Modules complete in this genome:
- Assimilatory sulfate reduction, sulfate => H2S (M00176)
